One subsystem of EMBL GEMs Erythrobacter citreus LAMA 915, a genome-scale metabolic model of Erythrobacter citreus LAMA 915: 13 reactions and 4 genes.
The model file names no subsystems; reactions are grouped by the subsystem or pathway that their identifiers have in BiGG, VMH, KEGG or MetaCyc, so a group may be only a fragment of its pathway.

- 3-Methylbutanoic acid [extracellular space] <=> 3-Methylbutanoic acid [periplasm]. 3-methylbutanoic acid transport via diffusion (extracellular to periplasm), encoded by QOZ97_RS10655.
- 4-Hydroxybenzaldehyde [extracellular space] <=> 4-Hydroxybenzaldehyde [periplasm]. 4-hydroxybenzaldehyde transport via diffusion (extracellular to periplasm), encoded by QOZ97_RS10655.
- Benzyl alcohol [periplasm] <=> Benzyl alcohol [extracellular space]. Benzyl alcohol transport via diffusion (extraorganism to periplasm), encoded by QOZ97_RS10655.
- Catechol [extracellular space] <=> Catechol [periplasm]. Catechol transport via diffusion  extracellular to periplasm, no gene assigned.
- Fe-enterobactin [extracellular space] + H+ [periplasm] => H+ [cytosol] + Fe-enterobactin [periplasm]. Fe-enterobactin transport via ton system (extracellular), no gene assigned.
- Guanine [extracellular space] <=> Guanine [periplasm]. Guanine transport via diffusion (extracellular to periplasm), encoded by QOZ97_RS10655.
- Isobutyrate [extracellular space] <=> Isobutyrate [periplasm]. Isobutyrate transport via diffusion (extracellular to periplasm), encoded by QOZ97_RS10655.
- Oxalate [extracellular space] <=> Oxalate [periplasm]. Oxalate:Formate antiporter (extracellular to periplasm), encoded by QOZ97_RS10655.
- Toluene [extracellular space] <=> Toluene [periplasm]. Toluene  outer membrane porin transport, encoded by QOZ97_RS10655.
- Novobiocin [extracellular space] <=> Novobiocin [periplasm]. Novobiocin transport via diffusion (extracellular to periplasm), spontaneous (no gene).
- H+ [periplasm] + Novobiocin [periplasm] => H+ [cytosol] + Novobiocin [extracellular space]. Novobiocin transport via TolC system, encoded by WP_050600972.1 and WP_050600973.1 and WP_050601499.1.
- Rifampin [extracellular space] <=> Rifampin [periplasm]. Rifampin transport via diffusion (extracellular to periplasm), spontaneous (no gene).
- H+ [periplasm] + Rifampin [periplasm] => H+ [cytosol] + Rifampin [extracellular space]. Rifampin transport via TolC system, encoded by WP_050600972.1 and WP_050600973.1 and WP_050601499.1.

Subsystem: Transport, Outer Membrane